Organism: Canis lupus familiaris
Source: Rat Genome Database Pathway Ontology annotations
Evidence codes: ISO sequence orthology

Genes annotated directly (1):
- GLUL (glutamate-ammonia ligase): ISO from SMPDB; ISO PMID:28323

Genes annotated directly: ISO from SMPDB (22):
ABAT, ALDH4A1, ALDH5A1, CAD, CPS1, EARS2, GAD1, GCLC, GCLM, GFPT1, GLS2, GLUD1, GMPS, GNPNAT1, GOT2, GPT, GSR, GSS, NADSYN1, NAGK, PPAT, QARS1

Pathway: glutamic acid/glutamate metabolic pathway
Those metabolic reactions involved in the synthesis, utilization and/or degradation glutamic acid/glutamate. Glutamate is the major excitatory neurotransmitter.
Identifier: PW:0000027
Parent terms: is a excitatory neurotransmitter metabolic pathway; is a hydrophilic amino acid metabolic pathway
